Organism: Deinococcus peraridilitoris DSM 19664. Proteins placed by automatic annotation (unreviewed entries).

Member: thymidylate synthase (FAD) (EC 2.1.1.148). Genes: thyX (Deipe_3024, L0A4W3)
  dUMP + (6R)-5,10-methylene-5,6,7,8-tetrahydrofolate + NADPH + H(+) = dTMP + (6S)-5,6,7,8-tetrahydrofolate + NADP(+) [RHEA:29043]

Pathway: dTTP biosynthesis (pyrimidine metabolism) in Deinococcus peraridilitoris DSM 19664.
